Organism: Lysobacter silvisoli. Proteins placed by automatic annotation (unreviewed entries).

Sub-pathway: CoA from (R)-pantothenate
Step 1 of 5: pantothenate kinase (EC 2.7.1.33). Genes: coaX (DX914_13190, A0A371K017)
  (R)-pantothenate + ATP = (R)-4'-phosphopantothenate + ADP + H(+) [RHEA:16373]
Step 4 of 5: pantetheine-phosphate adenylyltransferase (EC 2.7.7.3). Genes: coaD (DX914_08385, A0A371K5G3)
  (R)-4'-phosphopantetheine + ATP + H(+) = 3'-dephospho-CoA + diphosphate [RHEA:19801]
Step 5 of 5: dephospho-CoA kinase (EC 2.7.1.24). Genes: coaE (DX914_12245, A0A371JZE7)
  3'-dephospho-CoA + ATP = ADP + CoA + H(+) [RHEA:18245]

Pathway: coenzyme A biosynthesis (cofactor biosynthesis) in Lysobacter silvisoli.
